EMBL GEMs Sphingobacterium deserti ACCC 05744: genome-scale metabolic model of Sphingobacterium deserti ACCC 05744
Built automatically with CarveMe from the RefSeq genome (Machado et al. 2018, PMID 30192979).

The model has 1574 reactions, 1150 metabolites and 674 genes. Metabolites by compartment: cytosol 794, periplasm 194, extracellular space 162.
The model file names no subsystems; reactions are grouped by the subsystem or pathway that their identifiers have in BiGG, VMH, KEGG or MetaCyc, so a group may be only a fragment of its pathway.

Subsystems (reactions, genes):
- Exchange and demand reactions: 162, 0
- Cofactor and Prosthetic Group Biosynthesis: 120, 109
- Glycerophospholipid metabolism: 116, 16
- Transport, Inner Membrane: 106, 40
- Alternate Carbon Metabolism: 101, 81
- Nucleotide Salvage Pathway: 88, 44
- Transport, Outer Membrane Porin: 83, 4
- Cell Envelope Biosynthesis: 80, 31
- Transport: 65, 32
- Transport, extracellular: 41, 30
- Membrane Lipid Metabolism: 40, 19
- Transport, Outer Membrane: 26, 8
- Murein Recycling: 26, 15
- Inorganic Ion Transport and Metabolism: 25, 14
- Purine and Pyrimidine Biosynthesis: 23, 20
- Arginine and proline metabolism: 22, 19
- Valine, leucine, and isoleucine metabolism: 20, 17
- Glycolysis / Gluconeogenesis: 20, 28
- Methionine Metabolism: 19, 13
- Tyrosine, Tryptophan, and Phenylalanine Metabolism: 19, 20
- Reactions with no subsystem: 17, 14
- Lysine metabolism: 16, 8
- Lipopolysaccharide Biosynthesis / Recycling: 15, 12
- Cysteine Metabolism: 14, 17
- Histidine metabolism: 14, 11
- Oxidative Phosphorylation: 14, 20
- Citric Acid Cycle: 13, 13
- Threonine and Lysine Metabolism: 13, 20
- Murein Biosynthesis: 12, 7
- Folate Metabolism: 10, 8
- Pentose phosphate pathway: 10, 9
- Alanine and Aspartate Metabolism: 9, 11
- Amino acids and related molecules: 9, 6
- 4 hydroxyphenylacetate catabolism: 8, 4
- Vitamins and Cofactor Biosynthesis: 8, 7
- Lipids: 7, 7
- Pyruvate metabolism: 7, 7
- Nitrogen metabolism: 7, 5
- Sulfur metabolism: 7, 4
- Glycine and Serine Metabolism: 7, 10
- Glutamate metabolism: 6, 7
- NAD Metabolism: 6, 6
- Galactose metabolism: 5, 3
- Valine, leucine and isoleucine degradation: 5, 3
- Anaplerotic Reactions: 5, 6
- PHAs Metabolism: 4, 1
- Lysine biosynthesis: 4, 3
- Amino Acid Metabolism: 4, 3
- Methylglyoxal Metabolism: 4, 4
- Pyrimidine metabolism: 4, 3
- Central Metabolism: 4, 8
- Xylan Metabolism: 4, 1
- Glycine, serine, alanine, and threonine metabolism: 4, 4
- Aromatic Acid Breakdown: 3, 4
- Riboflavin metabolism: 3, 3
- Butanoate metabolism: 3, 3
- Nucleotide Metabolism: 3, 3
- Starch and sucrose metabolism: 3, 2
- Glyoxylate Metabolism: 3, 2
- Fatty acid synthesis: 3, 2
- Tyrosine metabolism: 2, 1
- Fatty Acid Degradation: 2, 4
- Nucleotides and nucleic acids: 2, 2
- TCA cycle: 2, 3
- Glycerolipid metabolism: 2, 3
- Redox Metabolism: 2, 2
- Purine metabolism: 2, 1
- Carbohydrates and related molecules: 2, 1
- Aromatic Compound degradation: 2, 0
- Membrane bioenergetics: 2, 1
- Fatty Acid Metabolism: 2, 0
- Energy Metabolism: 2, 0
- Glucan Metabolism: 2, 2
- Glyoxylate and dicarboxylate metabolism: 2, 1
- Glutathione metabolism: 2, 2
- Laminarine Metabolism: 2, 2
- Biomass and maintenance functions: 2, 3
- Gluconeogenesis: 2, 1
- Respiration: 2, 2
- Fructose and mannose metabolism: 2, 2
- Urea cycle and metabolism of amino groups: 1, 1
- Propanoate metabolism: 1, 2
- Pyruvate Met: 1, 1
- Nucleotides: 1, 1
- Coenzymes and prosthetic groups: 1, 1
- IMP Biosynthesis: 1, 2
- Phenylalanine, tyrosine and tryptophan biosynthesis: 1, 2
- Transport, ABC system: 1, 0
- Alternate Carbon and Nitrogen source, Amines and Polyamines Metabolism: 1, 1
- Folate biosynthesis: 1, 1
- UTP/CTP de novo Synthesis: 1, 1
- Fatty acid activation: 1, 1
- Glycolysis: 1, 0
- Membrane Metabolism: 1, 0
- Other Amino Acid Metabolism: 1, 1
- Putative Transporters: 1, 0
- Fatty acid elongation: 1, 2
- Channel-type facilitator: 1, 6
- Respiratory chain: 1, 1
- Terpenoid backbone biosynthesis: 1, 1
- Nicotinate and nicotinamide metabolism: 1, 1
- Other: 1, 0
- Nitrite metabolism: 1, 1
- Calvin cycle/Pentose phosphate pathway: 1, 1
- Vitamin B6 metabolism: 1, 2
- Pyridoxine Metabolism: 1, 1
- Raffinose Metabolism: 1, 1
- Alternate Carbon source: 1, 1
- Carbon fixation: 1, 0
- Secondary transporters: 1, 0
- Oxidoreduction of electron transfer metabolites: 1, 1
- SUC transport: 1, 0
- Cofactor and Prosthetic Group Metabolism: 1, 3
- Thiamine metabolism: 1, 1
- UREA CYCLE: 1, 7

Biomass reaction Biomass reaction: 0.000215957 10-Formyltetrahydrofolate + 0.497466 L-Alanine + 0.000215957 S-Adenosyl-L-methionine + 0.286451 L-Arginine + 0.233442 L-Asparagine + 0.233442 L-Aspartate + 52.4155 ATP + 0.00504062 Calcium + 0.00504062 Chloride + 0.000557809 Coenzyme A + 9.68419e-05 Co2+ + 0.129292 CTP + 0.000686609 Cu2+ + 0.0886878 L-Cysteine + 0.0253397 DATP + 0.0261638 DCTP + 0.0261638 DGTP + 0.0253397 DTTP + 0.000215957 Flavin adenine dinucleotide oxidized + 0.00650293 Fe2+ + 0.00756142 Fe3+ + 0.254849 L-Glutamine + 0.254849 L-Glutamate + 0.59329 Glycine + 0.208303 GTP + 47.0666 H2O + 0.0917461 L-Histidine + 0.281354 L-Isoleucine + 0.189029 Potassium + 0.436303 L-Leucine + 0.332324 L-Lysine + 0.148832 L-Methionine + 0.00840103 Magnesium + 0.000215957 5,10-Methylenetetrahydrofolate + 0.000669178 Mn2+ + 9.68419e-05 Menaquinol 8 + 0.00177318 Nicotinamide adenine dinucleotide + 0.000432883 Nicotinamide adenine dinucleotide phosphate + 0.179414 L-Phenylalanine + 0.214074 L-Proline + 0.000215957 Pyridoxal 5'-phosphate + 0.000215957 Riboflavin + 0.208977 L-Serine + 0.004201 Sulfate + 0.000215957 5,6,7,8-Tetrahydrofolate + 0.000215957 Thiamine diphosphate + 0.245675 L-Threonine + 0.0550478 L-Tryptophan + 0.133541 L-Tyrosine + 0.0968419 Undecaprenyl-diphospho-N-acetylmuramoyl-(N-acetylglucosamine)-L-ala-D-glu-meso-2,6-diaminopimeloyl-D-ala-D-ala + 0.139553 UTP + 0.409798 L-Valine + 0.000330231 Zinc => 52.2462 ADP + 52.2462 H+ + 52.242 Phosphate + 0.749462 Diphosphate